Propanoate metabolism in Abiotrophia defectiva ATCC 49176
Subsystem of AGORA2 Abiotrophia defectiva ATCC 49176, a genome-scale metabolic model of Abiotrophia defectiva ATCC 49176, version 2.01. It holds 4 reactions and 7 genes.

1. Acetoacetyl Coenzyme A:Acetate Coa-Transferase, EC 6.2.1.16
   Acetoacetate + ATP + CoA → Acetoacetyl-CoA + AMP + Diphosphate  (cytosol)
   Genes: unknown gene and (592010.4.peg.1070 or 592010.4.peg.907 or 592010.4.peg.584)

2. 2-Oxobutanoate formate lyase, EC 2.3.1.54
   2-Oxobutanoate + CoA → Formate + Propanoyl-CoA  (cytosol)
   Genes: 592010.4.peg.969 or 592010.4.peg.968

3. Phosphate acetyltransferase, EC 2.3.1.8
   phosphate + Propanoyl-CoA → CoA + Propanoyl phosphate  (cytosol)
   Genes: 592010.4.peg.114

4. Propionate kinase, EC 2.7.2.1
   ADP + Propanoyl phosphate ⇌ ATP + Propionate  (cytosol)
   Genes: 592010.4.peg.115

Genes: 592010.4.peg.1070, 592010.4.peg.907, 592010.4.peg.584, 592010.4.peg.969, 592010.4.peg.968, 592010.4.peg.115, 592010.4.peg.114